Gut microbiome atlas model msp_0889: Valine, leucine and isoleucine biosynthesis
Organism: unclassified Phascolarctobacterium (metagenomic species pangenome msp_0889)
9 reactions.
The model file names no subsystems; reactions are grouped by the subsystem or pathway that their identifiers have in BiGG, VMH, KEGG or MetaCyc, so a group may be only a fragment of its pathway.

- D-Citramalate <-> H2O + Citraconate in the cytosol. (R)-2-Methylmalate hydro-lyase (EC 4.2.1.35), no gene assigned.
- H2O + Citraconate <-> D-erythro-3-Methylmalate in the cytosol. rxn02751, no gene assigned.
- 2-Isopropylmalate <-> H2O + 2-Isopropylmaleate in the cytosol. 2-Isopropylmalate hydro-lyase (EC 4.2.1.33), no gene assigned.
- 3-Isopropylmalate <-> H2O + 2-Isopropylmaleate in the cytosol. 3-Isopropylmalate hydro-lyase (EC 4.2.1.33), no gene assigned.
- NADPH + H+ + 2-Oxo-3-hydroxyisovalerate -> NADP + 2,3-Dihydroxy-isovalerate in the cytosol. (R)-2,3-Dihydroxy-3-methylbutanoate:NADP+ oxidoreductase (EC 1.1.1.86), no gene assigned.
- Pyruvate + H+ + 2-Oxobutyrate -> CO2 + 2-Aceto-2-hydroxybutanoate in the cytosol. 2-aceto-2-hydroxybutanoate synthase (EC 4.1.3.18), no gene assigned.
- 2-Aceto-2-hydroxybutanoate <-> (R)-3-Hydroxy-3-methyl-2-oxopentanoate in the cytosol. (S)-2-Aceto-2-hydroxybutanoate:NADP+ oxidoreductase (isomerizing) (EC 1.1.1.86, 5.4.99.3), no gene assigned.
- NADPH + H+ + (R)-3-Hydroxy-3-methyl-2-oxopentanoate -> NADP + 2,3-Dihydroxy-3-methylvalerate in the cytosol. (R)-2,3-Dihydroxy-3-methylpentanoate:NADP+ oxidoreductase (EC 1.1.1.86), no gene assigned.
- 2,3-Dihydroxy-3-methylvalerate -> H2O + 3MOP in the cytosol. (R)-2,3-Dihydroxy-3-methylpentanoate hydro-lyase (EC 4.2.1.9), no gene assigned.